Heme biosynthesis in Candidatus Hepatoplasma crinochetorum Av

Genome GCF_000582535.1 (Mycoplasmota); 1 of 14 orthologous groups present.

- GlnS, Glutamyl-tRNA synthetase (COG0008; EC 6.1.1.17): X271_RS02615 (WP_025208918.1, 476 aa)
Not found in this genome: HemA (COG0373), HemL (COG0001), HemB (COG0113), HemC (COG0181), HemD (COG1587), HemE (COG0407), HemF (COG0408), HemN (COG0635), FldA (COG0716), HemY (COG1232), HemJ (COG1981), HemH (COG0276), CysG2 (COG1648)
